AMP biosynthesis via salvage pathway in Bacteroides stercoris

Class: Purine metabolism. Proteins placed by automatic annotation (unreviewed entries).

Sub-pathway: AMP from ADP
Step 1 of 1: adenylate kinase (EC 2.7.4.3). Genes: adk (AA415_01974, A0A108T7V7)
  AMP + ATP = 2 ADP [RHEA:12973]

Sub-pathway: AMP from adenine
Step 1 of 1: adenine phosphoribosyltransferase (EC 2.4.2.7). Genes: apt (AA415_01032, A0A125MG36)
  AMP + diphosphate = 5-phospho-alpha-D-ribose 1-diphosphate + adenine [RHEA:16609]
